MapMan bin: RNA processing > RNA surveillance > mRNA deadenylation-dependent decay > mRNA deadenylation > CCR4-NOT complex > component NOT3/5
Species: Allium sativum
Database: MapMan bin assignment (PLAZA 5.0)
Identifier: 16.4.2.1.2.5
Parent bin: RNA processing > RNA surveillance > mRNA deadenylation-dependent decay > mRNA deadenylation > CCR4-NOT complex

Genes assigned to this bin (3):
- Asa8G01397
- Asa8G01344
- Asa3G00271
